Ether lipid metabolism in Modestobacter marinus
Subsystem of Path2Models BMID000000142267, a genome-scale metabolic model of Modestobacter marinus. It holds 1 reaction and 1 gene.
The model assigns no subsystems; reactions are grouped by the KEGG pathway of their KEGG reaction, so a group may be only a fragment of its pathway. Arrows are two-way because the pipeline did not curate directions.

1. 1-Acyl-glycerone-3-phosphate:long-chain-alcohol O-3-phospho-2-oxopropanyltransferase (MNXR59623_i), EC 2.5.1.26
   1-acylglycerone 3-phosphate + fatty alcohol ⇌ Long-chain acid anion + O-alkylglycerone phosphate  (intracellular)
   Genes: MODMU_0264